One subsystem of 1380685.3 (emmamglass/ProbioticsAndWomensHealth), a genome-scale metabolic model of Kroppenstedtia pulmonis: 22 reactions and 46 genes.
The model file names no subsystems; reactions are grouped by the subsystem or pathway that their identifiers have in BiGG, VMH, KEGG or MetaCyc, so a group may be only a fragment of its pathway.
Gene identifiers with a prefix, such as mmet:MCMEM_1022, appear to be sequence matches in KEGG and can belong to other species.

- 2-Phenylacetamide + H2O + H+ ⇌ PACT + NH3 in the cytosol. 2-phenylacetamide amidohydrolase (EC 3.5.1.4), encoded by mmet:MCMEM_1022 or kpul:GXN76_05040 or lagg:B0E33_10030 or kpul:GXN76_14195 or kpul:GXN76_01585 or vei:Veis_0353.
- ATP + CoA + PACT → Phenylacetyl-CoA + PPi + AMP + 2 H+ in the cytosol. Phenylacetate-Coa Ligase (EC 6.2.1.30), encoded by dalk:DSCA_28400 or kpul:GXN76_04850 or dba:Dbac_1405 or dwd:DSCW_47150 or dov:DSCO28_35770.
- H2O + Phenylacetyl-CoA → 2-phenylacetate + CoA + H+ in the cytosol. R09840 (EC 3.1.2.-), encoded by kpul:GXN76_12530 or lfb:C1X05_13040.
- NADPH + O2 + H+ + Phenylacetyl-CoA → H2O + NADP + 2-(1,2-Epoxy-1,2-dihydrophenyl)acetyl-CoA in the cytosol. Phenylacetyl-Coa:Oxygen Oxidoreductase (1,2-Epoxidizing) (EC 1.14.13.149), encoded by ruf:TH63_03540 or kpul:GXN76_04845 or kpul:GXN76_04830 or kpul:GXN76_04835 or kpul:GXN76_04840 or thep:DYI95_010630.
- H2O + 2 Chinone + Phenylacetyl-CoA ⇌ Phenylglyoxylyl-CoA + 2 Quinol in the cytosol. phenylacetyl-CoA:quinone oxidoreductase (EC 1.17.5.1), encoded by azd:CDA09_15515.
- H2O + Phenylglyoxylyl-CoA → Benzoylformate + CoA + H+ in the cytosol. phenylglyoxylyl-CoA hydrolase (EC 3.1.2.25), encoded by azd:CDA09_15515.
- Caffeoyl-CoA + S-Adenosyl-L-methionine ⇌ Feruloyl-CoA + S-Adenosyl-homocysteine + H+ in the cytosol. Caffeoyl-CoA O-methyltransferase (EC 2.1.1.104), encoded by kpul:GXN76_02235.
- 2-Hydroxy-6-ketononatrienedioate + H2O → Oxopent-4-enoate + H+ + Fumarate in the cytosol. 2-hydroxy-6-ketononotrienedioate hydrolase (EC 3.7.1.-, 3.7.1.14), encoded by rqi:C1M55_30820.
- 2-Hydroxy-6-oxonona-2,4-diene-1,9-dioate + H2O → Succinate + H+ + Oxopent-4-enoate in the cytosol. 2-Hydroxy-6-Oxonona-2,4-Diene-1,9-Dioate Succinylhydrolase (EC 3.7.1.-, 3.7.1.14), encoded by rqi:C1M55_30820.
- (3S)-3-Hydroxyadipyl-CoA + NAD ⇌ 3-Oxoadipyl-CoA + NADH + H+ in the cytosol. 3-Hydroxyadipyl-Coa Dehydrogenase (EC 1.1.1.157, 1.1.1.35), encoded by kpul:GXN76_04860 or kpul:GXN76_04865 or kpul:GXN76_15715.
- Acetyl-CoA + Succinyl-CoA ⇌ 3-Oxoadipyl-CoA + CoA in the cytosol. Succinyl-CoA:acetyl-CoA C-acyltransferase (EC 2.3.1.-, 2.3.1.16, 2.3.1.174), encoded by kpul:GXN76_02150 or kpul:GXN76_08935.
- (5Z)-7-carboxy-3-oxohept-5-enoyl-CoA + CoA ⇌ 5-Carboxy-2-pentenoyl-CoA + Acetyl-CoA in the cytosol. 3-oxo-5,6-dehydrosuberyl-CoA thiolase (EC 2.3.1.16), encoded by kpul:GXN76_03220.
- (3S)-3-Hydroxyadipyl-CoA ⇌ H2O + 5-Carboxy-2-pentenoyl-CoA in the cytosol. 2,3-Dehydroadipyl-Coa Hydratase (EC 4.2.1.17), encoded by kpul:GXN76_03215 or dex:HWD60_13890.
- 2-Oxepin-2(3H)-ylideneacetyl-CoA → 2-(1,2-Epoxy-1,2-dihydrophenyl)acetyl-CoA in the cytosol. 2-(1,2-Epoxy-1,2-Dihydrophenyl)Acetyl-Coa Isomerase (EC 5.3.3.18), encoded by kpul:GXN76_03220.
- (E)-Cinnamate + NADH + O2 + H+ → cis-3-(3-Carboxyethenyl)-3,5-cyclohexadiene-1,2-diol + NAD in the cytosol. trans-Cinnamate,NADH:oxygen oxidoreductase (2,3-hydroxylating) (EC 1.14.12.19), encoded by tro:trd_A0838 or tra:Trad_0260.
- Phenylpropanoate + NADH + O2 + H+ → cis-3-(3-carboxyethyl)-3,5-cyclohexadiene-1,2-diol + NAD in the cytosol. 3-phenylpropanoate,NADH:oxygen oxidoreductase (2,3-hydroxylating) (EC 1.14.12.19), encoded by tro:trd_A0838 or tra:Trad_0260.
- Hippurate + H2O ⇌ Glycine + Benzoate in the cytosol. N-Benzoylglycine amidohydrolase (EC 3.5.1.32), encoded by acid:CBP33_16450 or haa:A5892_06050 or ngg:RG540_CH38170 or tci:A7K98_09140 or smz:SMD_1897.
- alpha-Tolualdehyde + NADH + H+ ⇌ 2-phenylethanol + NAD in the cytosol. Phenylethylalcohol:NAD+ oxidoreductase (EC 1.1.1.1, 1.1.1.90), encoded by kpul:GXN76_05615.
- Phenylpyruvate + L-Glutamate ⇌ L-Phenylalanine + 2-Oxoglutarate in the cytosol. Phenylalanine Transaminase (EC 2.6.1.1, 2.6.1.5, 2.6.1.57), encoded by kpul:GXN76_07520 or kpul:GXN76_07620 or mdv:C5Q96_00430 or kpul:GXN76_07770 or kpul:GXN76_13855.
- D-Phenylalanine + 2-Oxoglutarate ⇌ Phenylpyruvate + D-Glutamate in the cytosol. D-Phenylalanine:2-oxoglutarate aminotransferase (EC 2.6.1.21), encoded by kpul:GXN76_06700.
- H2O + NAD + L-Phenylalanine ⇌ Phenylpyruvate + NADH + NH3 + H+ in the cytosol. L-phenylalanine:NAD+ oxidoreductase (deaminating) (EC 1.4.1.20), encoded by kpul:GXN76_03225.
- O2 + Phenylpyruvate → 2-Hydroxyphenylacetate + CO2 in the cytosol. Phenylpyruvate Dioxygenase (EC 1.13.11.27), encoded by kpul:GXN76_03380.

Subsystem: Phenylalanine metabolism